Zfp407
Organism: Mus musculus (translated from human by orthology)
Identifier: G3UVV3

Regulation collected from pathway and interaction resources:
1. Ar (Androgen receptor) regulates transcription of Zfp407 [HOCOMOCO, HTRIdb, PAZAR, ReMap, DoRothEA confidence B; PMID 20610535]
2. Foxp3 (Forkhead box protein P3) regulates transcription of Zfp407 [HTRIdb; PMID 20554955]